RNA polymerase in Homoserinibacter YIM 151385

Genome GCF_027912415.1 (Actinomycetota); 6 of 16 orthologous groups present.

- RpoA, DNA-directed RNA polymerase, alpha subunit/40 kD subunit (COG0202): OF852_RS12385 (WP_271119465.1, 330 aa)
- RpoB, DNA-directed RNA polymerase, beta subunit/140 kD subunit (COG0085): OF852_RS12055 (WP_271119404.1, 1163 aa)
- RpoC, DNA-directed RNA polymerase, beta' subunit/160 kD subunit (COG0086): OF852_RS12060 (WP_271119405.1, 1293 aa)
- RpoD, DNA-directed RNA polymerase, sigma subunit (sigma70/sigma32) (COG0568): OF852_RS02585 (WP_271120253.1, 465 aa)
- RpoE, DNA-directed RNA polymerase specialized sigma subunit, sigma24 family (COG1595): OF852_RS01175 (WP_271119987.1, 216 aa), OF852_RS01390 (WP_271120029.1, 201 aa), OF852_RS07015 (WP_271118463.1, 198 aa), OF852_RS09060 (WP_271118840.1, 169 aa)
- RpoZ, DNA-directed RNA polymerase, subunit K/omega (COG1758): OF852_RS03425 (WP_271120414.1, 85 aa)
Not found in this genome: RpoE (COG3343), RpoEps (COG5503), RpoF (COG1460), RpoN (COG1508), FliA (COG1191), RPB5 (COG2012), RPB7 (COG1095), RPB9 (COG1594), RPB11 (COG1761), RPC10 (COG1996)
